Organism: Streptococcus downei MFe28. Proteins placed by automatic annotation (unreviewed entries).

Member: purine-nucleoside phosphorylase (EC 2.4.2.1). Genes: punA (NCTC11391_01748, A0A380JFA1)
  a purine 2'-deoxy-D-ribonucleoside + phosphate = a purine nucleobase + 2-deoxy-alpha-D-ribose 1-phosphate [RHEA:36431]

Pathway: purine nucleoside salvage (purine metabolism) in Streptococcus downei MFe28.
